# Wnt signaling pathway - Sitophilus oryzae (rice weevil)
KEGG pathway soy04310
Organism: Sitophilus oryzae (rice weevil) (Eukaryotes > Animals > Insects > Coleoptera)
The steps and any description are KEGG's general ones. This genome's genes are matched to them by orthology.
Class: Environmental Information Processing > Signal transduction

Interactions and regulation (reference wiring, genes placed by orthology):
  Key: -> activation, -| inhibition, => induced expression, =| repressed expression, --- binding, -+- dissociation, ..> indirect effect, -/- lost interaction, ... state change.
  por -> Wnt6 group (Wnt6, Wnt4, Wnt10, wg, 115889369 [WNT4], 115888458 [WNT5], 115876538 [WNT7], 115891198 [WNT8], 115889533 [WNT11])
  Wnt6 group -> fz group (fz, 115888633 [FZD4], 115889874 [FZD5_8], 115878810 [FZD9_10]); arr
  arr --- fz group
  fz group ..> 115883108 [DVL]
  115883108 [DVL] -| 115874918 [GSK3B]
  115883108 [DVL] --- CkIIalpha/CkIIbeta/115889927 [CSNK2A]
  115874918 [GSK3B] --- 115882405 [FRAT2]
  115874918 [GSK3B] -| 115883363 [CTNNB1]/115891793 [CTNNB1] (phosphorylation)
  115882405 [FRAT2] --- 115883108 [DVL]
  115883363 [CTNNB1]/115891793 [CTNNB1] -> pan
  pan => 115880578 [MYC]; Jra; 115874553 [CCND3]/115874712 [CCND3]
  Notum -| Wnt6 group
  Pka-C1/115883954 [PKA]/115891884 [PKA] --- 115875138 [PSEN1]/115885380 [PSEN1]
  Pka-C1/115883954 [PKA]/115891884 [PKA] -| 115874918 [GSK3B]
  Pka-C1/115883954 [PKA]/115891884 [PKA] phosphorylates 115883363 [CTNNB1]/115891793 [CTNNB1]
  115875138 [PSEN1]/115885380 [PSEN1] -> 115883363 [CTNNB1]/115891793 [CTNNB1]
  115877731 [CSNK1A] --- Axn; 115883363 [CTNNB1]/115891793 [CTNNB1]
  Axn --- 115881774 [CSNK1E]; 115883108 [DVL]; 115874918 [GSK3B]; 115874953 [APC]; 115883363 [CTNNB1]/115891793 [CTNNB1]
  115874953 [APC] --- 115883363 [CTNNB1]/115891793 [CTNNB1]; 115883108 [DVL]
  115882710 [LZTS2] -| 115883363 [CTNNB1]/115891793 [CTNNB1]
  115885735 [MAP3K7] phosphorylates 115879224 [NLK]
  115879224 [NLK] -| pan (phosphorylation)
  Sirt1 -| 115883363 [CTNNB1]/115891793 [CTNNB1]
  pont --- pan; 115883363 [CTNNB1]/115891793 [CTNNB1]
  Med/115885332 [SMAD4] -> pan
  nej --- pan
  115876725 [WIF1] -| Wnt6 group
  115886584 [BAMBI] -> arr; fz group (binding/association)
  115886584 [BAMBI] -> 115883108 [DVL]
  115878483 [APCDD1] -| Wnt6 group; arr
  115874953 [APC] --- 115882056 [SKP1]
  115882056 [SKP1] --- ebi
  ebi --- 115874953 [APC]
  ebi ubiquitinates 115883363 [CTNNB1]/115891793 [CTNNB1]
  115876792 [SIAH1] group (115876792 [SIAH1], 115877459 [SIAH1], 115877618 [SIAH1], 115878576 [SIAH1], 115880635 [SIAH1], 115880719 [SIAH1], 115881050 [SIAH1], 115888598 [SIAH1], 115891313 [SIAH1], 115891340 [SIAH1]) --- 115882064 [CACYBP]; 115883363 [CTNNB1]/115891793 [CTNNB1]
  115882064 [CACYBP] --- 115882056 [SKP1]
  slmb ubiquitinates 115883363 [CTNNB1]/115891793 [CTNNB1]
  slmb --- 115882056 [SKP1]
  115882056 [SKP1] --- 115874148 [CUL1]
  115874148 [CUL1] --- Roc1a
  CtBP -| pan
  gro/115886066 [GRO] -| pan
  p120ctn -| pan
  Rho1/115876874 [RHOA] ..> bsk
  Rho1/115876874 [RHOA] -+- DAAM
  DAAM --- 115883108 [DVL]
  115883108 [DVL] ..> Mtl group (Mtl, Rac1, 115879626 [RAC1], 115886692 [RAC1])
  115883108 [DVL] --- Vang; 115880303 [PRICKLE]
  115880303 [PRICKLE] --- Vang
  Mtl group -> bsk
  115889533 [WNT11] -> fz group
  fz group --- dlp; Ror/115874104 [ROR1]; 115876624 [RYK]/115882386 [RYK]
  115888458 [WNT5] -> fz group
  fz group ..> Plc21C/norpA
  Plc21C/norpA is linked to 115885209 [CAMK2], 115886477 [PPP3C]/115875889 [PPP3R] and Pkc53E via Calcium cation

Genes:
  por (115882280): protein-serine O-palmitoleoyltransferase porcupine [K00181; EC 2.3.1.250]
  wg (115886375): protein Wnt-1 [K03209]
  115889369: protein Wnt-1-like [K00408]
  115888458: protein Wnt-5b-like [K00444]
  Wnt6 (115886424): protein Wnt-6 [K00445]
  115876538: protein Wnt-2-like [K00572]
  115891198: protein Wnt-8a-like isoform X1 [K00714]
  Wnt4 (115886417): protein Wnt-4 [K01064]
  Wnt10 (115886427): protein Wnt-10b [K01357]
  115889533: protein Wnt-11b-1-like [K01384]
  Notum (115876159): palmitoleoyl-protein carboxylesterase NOTUM [K19882; EC 3.1.1.98]
  115876725: protein shifted-like [K01691]
  115875368: division abnormally delayed protein-like [K02306]
  115875891: leucine-rich repeat-containing G-protein coupled receptor 5A-like [K08399]
  fz (115878710): frizzled-2 [K02432]
  115888633: frizzled-4-like isoform X1 [K02354]
  115889874: frizzled-2 [K02375]
  115878810: frizzled-10-A-like [K02842]
  arr (115874627): low-density lipoprotein receptor-related protein 6 [K03068]
  115886584: uncharacterized protein LOC115886584 [K10162]
  115878483: protein APCDD1-like [K25812]
  115881774: casein kinase I-like isoform X1 [K08960; EC 2.7.11.1]
  115883108: segment polarity protein dishevelled homolog DVL-3-like isoform X1 [K02353]
  115882405: uncharacterized protein LOC115882405 [K03096]
  CkIIalpha (115876652): casein kinase II subunit alpha isoform X1 [K03097; EC 2.7.11.1]
  115889927: casein kinase II subunit alpha-like isoform X1 [K03097; EC 2.7.11.1]
  CkIIbeta (115882018): casein kinase II subunit beta isoform X1 [K03115]
  115874918: glycogen synthase kinase-3 beta-like isoform X1 [K03083; EC 2.7.11.26]
  115883363: armadillo segment polarity protein [K02105]
  115891793: armadillo segment polarity protein-like [K02105]
  Axn (115883444): axin isoform X1 [K02157]
  115874953: adenomatous polyposis coli protein-like isoform X1 [K02085]
  115877731: casein kinase I isoform X1 [K08957; EC 2.7.11.1]
  pan (115883697): protein pangolin, isoforms A/H/I/S isoform X1 [K04491]
  115882710: leucine zipper putative tumor suppressor 2 homolog isoform X1 [K26471]
  115888748: protein chibby homolog 1-like [K23402]
  115881409: colorectal mutant cancer protein [K26734]
  Sirt1 (115886468): NAD-dependent protein deacetylase sirtuin-1-like [K11411; EC 2.3.1.286]
  CtBP (115886700): C-terminal-binding protein isoform X1 [K04496; EC 1.1.1.428]
  gro (115883686): protein groucho isoform X1 [K04497]
  115886066: transducin-like enhancer protein 4 isoform X1 [K04497]
  p120ctn (115882515): catenin delta-2 isoform X1 [K23491]
  nej (115886108): CREB-binding protein isoform X1 [K04498; EC 2.3.1.48]
  pont (115886502): ruvB-like helicase 1 [K04499; EC 5.6.2.4]
  Med (115875015): mothers against decapentaplegic homolog 4 isoform X1 [K04501]
  115885332: mothers against decapentaplegic homolog 4-like [K04501]
  Smox (115889114): mothers against decapentaplegic homolog 3 isoform X1 [K23605]
  115885735: mitogen-activated protein kinase kinase kinase 7-like [K04427; EC 2.7.11.25]
  115879224: serine/threonine-protein kinase NLK-like [K04468; EC 2.7.11.24]
  115880578: transcriptional regulator Myc-like [K04377]
  Jra (115878834): transcription factor jun-D [K04448]
  115874553: G1/S-specific cyclin-D2-like [K10152]
  115874712: G1/S-specific cyclin-D2-like [K10152]
  Ccn (115887573): WNT1-inducible-signaling pathway protein 1 isoform X1 [K22471]
  115875138: presenilin homolog [K04505; EC 3.4.23.-]
  115885380: presenilin homolog [K04505; EC 3.4.23.-]
  115883954: cAMP-dependent protein kinase catalytic subunit beta-like [K04345; EC 2.7.11.11]
  Pka-C1 (115891254): cAMP-dependent protein kinase catalytic subunit 1 [K04345; EC 2.7.11.11]
  115891884: cAMP-dependent protein kinase catalytic subunit beta-like isoform X1 [K04345; EC 2.7.11.11]
  115876792: E3 ubiquitin-protein ligase Siah1-like [K04506; EC 2.3.2.27]
  115877459: E3 ubiquitin-protein ligase SIAH1-like [K04506; EC 2.3.2.27]
  115877618: putative E3 ubiquitin-protein ligase SINA-like 9 [K04506; EC 2.3.2.27]
  115878576: uncharacterized protein LOC115878576 isoform X1 [K04506; EC 2.3.2.27]
  115880635: uncharacterized protein LOC115880635 [K04506; EC 2.3.2.27]
  115880719: E3 ubiquitin-protein ligase SIAH1-like [K04506; EC 2.3.2.27]
  115881050: E3 ubiquitin-protein ligase sina-like [K04506; EC 2.3.2.27]
  115888598: uncharacterized protein LOC115888598 [K04506; EC 2.3.2.27]
  115891313: uncharacterized protein LOC115891313 [K04506; EC 2.3.2.27]
  115891340: uncharacterized protein LOC115891340 isoform X1 [K04506; EC 2.3.2.27]
  115882064: calcyclin-binding protein [K04507]
  115882056: S-phase kinase-associated protein 1-like [K03094]
  ebi (115883384): F-box-like/WD repeat-containing protein TBL1XR1 [K04508]
  slmb (115891140): beta-TrCP isoform X1 [K03362]
  115874148: cullin-1-like [K03347]
  Roc1a (115874647): RING-box protein 1A [K03868; EC 2.3.2.32]
  stan (115874979): protocadherin-like wing polarity protein stan isoform X1 [K04600]
  Vang (115891473): vang-like protein 2 [K04510]
  115880303: protein espinas-like isoform X1 [K04511]
  dgo (115884380): ankyrin repeat domain-containing protein 6 [K21435]
  DAAM (115886372): disheveled-associated activator of morphogenesis 1 isoform X1 [K04512]
  115876874: rho-related GTP-binding protein RhoA-C-like [K04513]
  Rho1 (115890657): ras-like GTP-binding protein Rho1 [K04513]
  115879626: ras-like GTP-binding protein RhoL isoform X1 [K04392]
  Mtl (115883657): ras-related C3 botulinum toxin substrate 1 [K04392]
  115886692: ras-like GTP-binding protein RhoL [K04392]
  Rac1 (115889945): ras-related protein Rac1 [K04392]
  bsk (115881088): stress-activated protein kinase JNK isoform X1 [K04440; EC 2.7.11.24]
  dlp (115878112): glypican-6 [K08110]
  115874104: BDNF/NT-3 growth factors receptor-like [K05122; EC 2.7.10.1]
  Ror (115885470): tyrosine-protein kinase transmembrane receptor Ror isoform X1 [K05122; EC 2.7.10.1]
  115876624: tyrosine-protein kinase Dnt-like [K05128; EC 2.7.10.1]
  115882386: tyrosine-protein kinase Drl-like [K05128; EC 2.7.10.1]
  Plc21C (115878390): 1-phosphatidylinositol 4,5-bisphosphate phosphodiesterase classes I and II isoform X1 [K05858; EC 3.1.4.11]
  norpA (115891757): 1-phosphatidylinositol 4,5-bisphosphate phosphodiesterase isoform X1 [K05858; EC 3.1.4.11]
  115885209: calcium/calmodulin-dependent protein kinase type II alpha chain-like [K04515; EC 2.7.11.17]
  115886477: serine/threonine-protein phosphatase 2B catalytic subunit 3-like isoform X1 [K04348; EC 3.1.3.16]
  115875889: calcineurin subunit B type 2 isoform X1 [K06268]
  Pkc53E (115877169): protein kinase C, brain isozyme [K02677; EC 2.7.11.13]
